Protein biosynthesis > organelle machinery > plastidial ribosome > plastidial ribosome-associated proteins > ribosome biogenesis factor (CGL20)
Triticum turgidum, MapMan bin assignment (PLAZA 5.0)

Identifier: 17.7.2.3.5
Parent bin: Protein biosynthesis > organelle machinery > plastidial ribosome > plastidial ribosome-associated proteins

Genes assigned to this bin (2):
- TRITD6Av1G147500
- TRITD6Bv1G131790
